# RNA biosynthesis > transcriptional regulation > NIN-like  transcription factor superfamily

Organism: Cucumis sativus L.
Source: MapMan bin assignment (PLAZA 5.0)

RNA biosynthesis > transcriptional regulation > NIN-like  transcription factor superfamily > transcription factor (RKD) (4):
- CsaV3_6G032010
- CsaV3_4G035930
- CsaV3_3G019780
- CsaV3_6G047870

RNA biosynthesis > transcriptional regulation > NIN-like  transcription factor superfamily > transcription factor (NLP) (3):
CsaV3_4G002550, CsaV3_4G006840, CsaV3_4G037270

Identifier: 15.5.6
Parent bin: RNA biosynthesis > transcriptional regulation
Child terms with annotated genes: RNA biosynthesis > transcriptional regulation > NIN-like  transcription factor superfamily > transcription factor (RKD) (4); RNA biosynthesis > transcriptional regulation > NIN-like  transcription factor superfamily > transcription factor (NLP) (3)
